A KEGG organism pathway
Organism: Aequorivita iocasae (Prokaryotes > Bacteria > Bacteroidota > Aequorivita)
Derived from the reference map by orthology, which does not show that the pathway is active here.

Reaction sequence 1
(1) D-Glucose 1-phosphate => dTDP-glucose. dTTP + D-Glucose 1-phosphate <=> Diphosphate + dTDP-glucose (R02328, EC 2.7.7.24). Catalysed by glucose-1-phosphate thymidylyltransferase: rfbA (JK629_04900), JK629_05710.
(2) dTDP-glucose => dTDP-4-oxo-6-deoxy-D-glucose. dTDP-glucose <=> dTDP-4-oxo-6-deoxy-D-glucose + H2O (R06513, EC 4.2.1.46). Catalysed by dTDP-glucose 4,6-dehydratase: JK629_04830, rfbB (JK629_04905).
(3) dTDP-4-oxo-6-deoxy-D-glucose <=> dTDP-4-dehydro-beta-L-rhamnose (R06514, EC 5.1.3.13). Catalysed by dTDP-4-dehydrorhamnose 3,5-epimerase: rfbC (JK629_04895).
(4) dTDP-4-dehydro-beta-L-rhamnose => dTDP-L-rhamnose. dTDP-L-rhamnose + NADP+ <=> dTDP-4-dehydro-beta-L-rhamnose + NADPH + H+ (R02777, EC 1.1.1.133). Catalysed by dTDP-4-dehydrorhamnose reductase: rfbD (JK629_04890).

Further reactions
D-Glucose 1-phosphate <=> D-Glucose 6-phosphate (R08639, EC 5.4.2.2). Catalysed by phosphoglucomutase: JK629_14720.

The pathway described above: Streptomycin biosynthesis - Aequorivita iocasae
KEGG pathway aic00521
Class: Metabolism > Biosynthesis of other secondary metabolites

Streptomycin is an aminocyclitol-aminoglycoside antibiotic produced by Streptomyces griseus. Streptomycin consists of aminocyclitol (streptidine), 6-deoxyhexose (streptose), and N-methyl-L-glucosamine moieties, which are formed by independent biosynthetic pathways. All of the moieties are derived from D-glucose. The streptidine moiety is synthesized via myo-inositol, which is then oxidized at C-1 and transaminated to give scyllo-inosamine. After phosphorylation, the compound is transamidinated by arginine. The same procedure is repeated at the C-3 position. The streptose moiety is made from D-glucose via a dTDP-glucose pathway. The exact biosynthetic route for the N-methyl-L-glucosamine moiety is unknown, though the biosynthetic gene cluster have been proposed.

Modules complete in this genome
dTDP-L-Rha biosynthesis, Glc-1P => dTDP-L-Rha (M00793)
